# Sopen05g005260 targets (part 2 of 2)

Organism: Solanum pennellii
Source: PlantRegMap
Method: promoter scan with the factor's binding motif, no further support

Genes with the motif in their promoter, continued:
Sopen07g022140, Sopen04g001290, Sopen02g031460, Sopen08g013270, Sopen09g024480, Sopen01g008150, Sopen08g018970, Sopen06g022200, Sopen11g003160, Sopen09g020840, Sopen12g026560, Sopen06g034230, Sopen01g048360, Sopen02g016420, Sopen01g006960, Sopen01g052220, Sopen08g025280, Sopen04g010120, Sopen02g020880, Sopen12g001240, Sopen06g002510, Sopen05g031120, Sopen06g024880, Sopen01g030180, Sopen01g032880,
Sopen11g017230, Sopen00g002460, Sopen03g015390, Sopen04g007940, Sopen08g023160, Sopen03g030100, Sopen01g041520, Sopen03g003240, Sopen06g030920, Sopen04g010400, Sopen01g039450, Sopen08g006190, Sopen08g025450, Sopen11g027170, Sopen07g006670, Sopen10g012280, Sopen04g033690, Sopen00g002080, Sopen03g004260, Sopen02g002290, Sopen03g038830, Sopen08g030040, Sopen04g035650, Sopen01g004580, Sopen07g009610,
Sopen03g001930, Sopen01g020310, Sopen12g008450, Sopen01g004660, Sopen03g021990, Sopen02g037050, Sopen03g040780, Sopen12g002830, Sopen03g027190, Sopen09g031020, Sopen09g008410, Sopen08g021360, Sopen09g035900, Sopen04g023960, Sopen04g009380, Sopen04g035740, Sopen12g027890, Sopen08g027370, Sopen10g003400, Sopen06g003470, Sopen02g039140, Sopen05g007290, Sopen05g016500, Sopen01g003430, Sopen05g023170,
Sopen01g022980, Sopen04g003770, Sopen03g020090, Sopen07g026460, Sopen06g034690, Sopen07g032720, Sopen10g024110, Sopen06g001030, Sopen10g010430, Sopen03g018890, Sopen10g006130, Sopen09g030440, Sopen02g034940, Sopen08g009550, Sopen01g050030, Sopen10g011480, Sopen10g027490, Sopen04g005430, Sopen04g016340, Sopen06g031420, Sopen06g009700, Sopen09g030950, Sopen11g028280, Sopen06g001840, Sopen11g006290,
Sopen06g011480, Sopen07g021440, Sopen03g028110, Sopen06g026670, Sopen08g027450, Sopen11g019140, Sopen09g018040, Sopen10g009450, Sopen01g014410, Sopen04g010320, Sopen11g004970, Sopen10g026000, Sopen03g010850, Sopen11g014220, Sopen02g001130, Sopen01g006220, Sopen10g030590, Sopen08g010430, Sopen07g031140, Sopen04g009010, Sopen11g005770, Sopen03g039840, Sopen00g001430, Sopen08g019530, Sopen12g007130,
Sopen03g034600, Sopen06g025880, Sopen12g021600, Sopen02g003090, Sopen03g006940, Sopen09g008820, Sopen12g022080, Sopen02g006210, Sopen01g034000, Sopen03g033730, Sopen07g027660, Sopen01g021050, Sopen01g025940, Sopen01g044750, Sopen09g015690, Sopen01g047590, Sopen11g006270, Sopen05g001200, Sopen02g010500, Sopen04g019480, Sopen11g002290, Sopen10g024340, Sopen05g034740, Sopen01g005160, Sopen08g014450,
Sopen10g032810, Sopen03g036590, Sopen07g015300, Sopen12g024540, Sopen02g017640, Sopen08g030890, Sopen01g034390, Sopen06g027130, Sopen11g028880, Sopen03g017920, Sopen03g023420, Sopen10g004790, Sopen10g023200, Sopen07g034220, Sopen03g010400, Sopen04g014590, Sopen03g021930, Sopen02g028870, Sopen08g028780, Sopen02g010330, Sopen05g005710, Sopen05g001870, Sopen02g009600, Sopen01g020730, Sopen04g034060,
Sopen04g023740, Sopen07g034730, Sopen04g030880, Sopen01g009140, Sopen07g024120, Sopen07g033800, Sopen01g030880, Sopen01g009490, Sopen01g021910, Sopen06g006050, Sopen12g028910, Sopen07g014500, Sopen09g026860, Sopen08g003920, Sopen03g017910, Sopen06g033260, Sopen05g033570, Sopen01g040540, Sopen02g014620, Sopen09g001650, Sopen09g032360, Sopen11g014040, Sopen11g018660, Sopen11g007460, Sopen02g024870,
Sopen05g022970, Sopen10g027570, Sopen01g013220, Sopen10g006880, Sopen05g001800, Sopen07g009430, Sopen03g015680, Sopen11g026000, Sopen00g001040, Sopen03g023550, Sopen04g012740, Sopen01g003160, Sopen05g002990, Sopen00g002060, Sopen05g028880, Sopen09g017850, Sopen06g016490, Sopen05g029200, Sopen04g026820, Sopen10g022830, Sopen00g005650, Sopen06g031750, Sopen04g031850, Sopen07g032820, Sopen04g028550,
Sopen10g014420, Sopen10g019160, Sopen07g014720, Sopen01g007470, Sopen00g004580, Sopen02g030230, Sopen10g004640, Sopen03g018490, Sopen03g014060, Sopen04g018050, Sopen12g003240, Sopen10g012290, Sopen02g001110, Sopen04g028720, Sopen05g008320, Sopen10g029960, Sopen01g043200, Sopen01g013260, Sopen06g013210, Sopen10g007060, Sopen06g014100, Sopen01g041980, Sopen08g014530, Sopen08g006310, Sopen03g009860,
Sopen02g005470, Sopen12g032530, Sopen05g005990, Sopen03g003540, Sopen04g022880, Sopen07g013390, Sopen02g028760, Sopen10g010660, Sopen12g010350, Sopen10g022420, Sopen06g022280, Sopen11g013820, Sopen11g008600, Sopen01g016370, Sopen02g006370, Sopen07g033340, Sopen05g034280, Sopen01g035040, Sopen05g016560, Sopen01g045620, Sopen02g003630, Sopen03g027590, Sopen03g013990, Sopen11g030040, Sopen05g020280,
Sopen02g018250, Sopen10g012070, Sopen03g034310, Sopen01g036880, Sopen11g018770, Sopen05g015780, Sopen08g004870, Sopen00g013790, Sopen04g032530, Sopen04g034960, Sopen03g029090, Sopen05g005690, Sopen00g011500, Sopen06g028960, Sopen08g004340, Sopen06g035890, Sopen06g007650, Sopen09g035260, Sopen08g019660, Sopen01g048440, Sopen09g001950, Sopen12g013940, Sopen04g032910, Sopen12g017240, Sopen10g009380,
Sopen00g002010, Sopen07g004430, Sopen01g046720, Sopen09g002930, Sopen04g028360, Sopen06g008700, Sopen01g027460, Sopen10g035350, Sopen10g013340, Sopen10g016310, Sopen05g026280, Sopen03g022610, Sopen11g027550, Sopen00g011060, Sopen07g032810, Sopen05g018140, Sopen08g021000, Sopen03g020150, Sopen10g032290, Sopen05g006820, Sopen10g022310, Sopen02g017280, Sopen01g003800, Sopen09g023900, Sopen10g026650,
Sopen06g018800, Sopen09g004740, Sopen08g019070, Sopen01g050920, Sopen11g013160, Sopen12g013300, Sopen00g007370, Sopen08g004780, Sopen03g037440, Sopen04g013150, Sopen03g003510, Sopen01g046990, Sopen09g004770, Sopen01g048650, Sopen06g033780, Sopen05g012300, Sopen02g026750, Sopen07g032380, Sopen07g032750, Sopen04g027420, Sopen02g001800, Sopen02g028480, Sopen05g017740, Sopen02g033470, Sopen09g009830,
Sopen04g015510, Sopen08g025060, Sopen10g010580, Sopen04g033020, Sopen04g023020, Sopen05g013690, Sopen09g016860, Sopen01g038320, Sopen05g014760, Sopen00g006730, Sopen05g029730, Sopen01g041490, Sopen10g015500, Sopen12g002250, Sopen04g014120, Sopen01g043980, Sopen00g012320, Sopen10g033110, Sopen02g035010, Sopen06g004180, Sopen09g017530, Sopen02g027530, Sopen03g015070, Sopen04g021910, Sopen11g022600,
Sopen03g004560, Sopen01g049920, Sopen04g029320, Sopen00g002490, Sopen09g024880, Sopen11g027420, Sopen04g021360, Sopen02g005970, Sopen01g032060, Sopen01g053880, Sopen06g004890, Sopen08g009280, Sopen08g003050, Sopen05g004920, Sopen10g013110, Sopen06g001310, Sopen05g005660, Sopen03g008260, Sopen01g040370, Sopen04g019330, Sopen03g040510, Sopen03g015330, Sopen11g010980, Sopen10g017370, Sopen01g046930,
Sopen04g008200, Sopen04g030710, Sopen06g010310, Sopen11g004960, Sopen00g001820, Sopen00g004830, Sopen04g035050, Sopen10g005970, Sopen12g005070, Sopen12g033600, Sopen07g020870, Sopen10g007450, Sopen12g009100, Sopen11g022350, Sopen02g025490, Sopen12g011730, Sopen04g012140, Sopen05g007670, Sopen05g010600, Sopen02g003680, Sopen01g004220, Sopen09g023780, Sopen01g022180, Sopen06g033760, Sopen09g020460,
Sopen11g006880, Sopen03g035400, Sopen09g030110, Sopen07g023190, Sopen08g029650, Sopen12g029610, Sopen03g036010, Sopen11g022960, Sopen08g004850, Sopen05g017260, Sopen10g026970, Sopen01g028530, Sopen09g032010, Sopen05g005640, Sopen03g017190, Sopen08g029050, Sopen12g017600, Sopen11g011670, Sopen02g030530, Sopen06g011970, Sopen10g033440, Sopen10g034660, Sopen02g038810, Sopen10g020960, Sopen04g011990,
Sopen03g012260, Sopen06g001300, Sopen03g016340, Sopen05g004280, Sopen00g002110, Sopen11g014430, Sopen03g006270, Sopen02g016930, Sopen05g031990, Sopen03g026870, Sopen07g018530, Sopen03g021170, Sopen01g002260, Sopen00g001730, Sopen01g035070, Sopen03g027260, Sopen03g035680, Sopen03g026580, Sopen01g001490, Sopen07g009450, Sopen05g031810, Sopen10g023140, Sopen01g008290, Sopen08g012480, Sopen06g022140,
Sopen11g013950, Sopen09g032990, Sopen12g009140, Sopen05g009030, Sopen08g024830, Sopen06g030190, Sopen10g035210, Sopen09g021680, Sopen10g017870, Sopen08g011490, Sopen04g017700, Sopen06g010090, Sopen00g004760, Sopen05g033680, Sopen06g028020, Sopen05g031000, Sopen02g032970, Sopen11g001280, Sopen06g022260, Sopen04g008800, Sopen10g031760, Sopen01g048340, Sopen08g024580, Sopen09g024590, Sopen12g028790,
Sopen12g020300, Sopen01g035930, Sopen02g005410, Sopen06g033860, Sopen00g001780, Sopen07g017200, Sopen04g019140, Sopen05g032610, Sopen01g022240, Sopen03g027930, Sopen02g013290, Sopen05g011240, Sopen08g019040, Sopen04g010460, Sopen12g008810, Sopen01g043850, Sopen10g018510, Sopen05g015390, Sopen06g011710, Sopen02g022650, Sopen00g002300, Sopen12g033470, Sopen10g025380, Sopen04g031970, Sopen06g023030,
Sopen01g048630, Sopen04g016220, Sopen01g037680, Sopen06g014290, Sopen11g005140, Sopen03g038400, Sopen06g026300, Sopen11g013140, Sopen03g006200, Sopen12g011360, Sopen04g016150, Sopen02g030510, Sopen00g007750, Sopen06g005050, Sopen07g021490, Sopen03g028930, Sopen04g001850, Sopen10g027730, Sopen07g033040, Sopen06g010040, Sopen06g006320, Sopen01g030300, Sopen07g016990, Sopen09g012980, Sopen04g033450,
Sopen11g003490, Sopen11g013940, Sopen01g003310, Sopen07g028970, Sopen02g027200, Sopen07g005740, Sopen01g022720, Sopen06g020380, Sopen12g017720, Sopen04g014230, Sopen01g030570, Sopen11g020340, Sopen07g010890, Sopen08g012930, Sopen02g037630, Sopen10g018600, Sopen01g029980, Sopen02g030000, Sopen00g007660, Sopen09g026230, Sopen04g008360, Sopen01g022310, Sopen07g032000, Sopen12g023520, Sopen09g032290,
Sopen10g026300, Sopen09g020860, Sopen10g012590, Sopen01g036030, Sopen11g025200, Sopen06g034480, Sopen03g015440, Sopen06g015220, Sopen12g022210, Sopen09g005430, Sopen06g012190, Sopen02g009370, Sopen00g004370, Sopen06g025540, Sopen05g027150, Sopen06g032610, Sopen05g034610, Sopen00g001090, Sopen07g004260, Sopen03g038940, Sopen02g036010, Sopen09g020480, Sopen07g025100, Sopen05g022550, Sopen03g027610,
Sopen09g026570, Sopen05g028070, Sopen01g024290, Sopen05g008610, Sopen10g028270, Sopen06g033390, Sopen07g011900, Sopen01g037320, Sopen03g015930, Sopen01g041800, Sopen01g029160, Sopen03g024890, Sopen11g005610, Sopen01g047790, Sopen00g004550, Sopen08g026650, Sopen07g012020, Sopen10g006440, Sopen11g028850, Sopen01g002070, Sopen12g005600, Sopen12g021360, Sopen01g043880, Sopen01g001820, Sopen01g010970,
Sopen09g007080, Sopen11g029620, Sopen10g013280, Sopen09g022000, Sopen07g017440, Sopen12g018890, Sopen04g026850, Sopen03g007310, Sopen01g032420, Sopen04g029680, Sopen03g020350, Sopen07g024170, Sopen01g020720, Sopen05g005370, Sopen00g005540, Sopen05g002360, Sopen09g003300, Sopen10g025140, Sopen07g008230, Sopen09g028100, Sopen04g016510, Sopen02g001970, Sopen03g015210, Sopen05g012800, Sopen06g019650,
Sopen10g025450, Sopen03g032970, Sopen05g005700, Sopen10g023780, Sopen07g009520, Sopen07g026370, Sopen03g025140, Sopen09g022950, Sopen11g002240, Sopen06g034510, Sopen02g021340, Sopen10g013970, Sopen11g025800, Sopen10g020170, Sopen01g044860, Sopen02g028630, Sopen08g001210, Sopen02g014720, Sopen04g010200, Sopen05g016060, Sopen09g024750, Sopen03g014620, Sopen12g024800, Sopen03g015840, Sopen09g034970,
Sopen03g034980, Sopen11g009800, Sopen01g022010, Sopen05g006590, Sopen04g021130, Sopen00g005110, Sopen10g030630, Sopen10g005680, Sopen10g007430, Sopen07g015410, Sopen11g010310, Sopen02g010190, Sopen10g014990, Sopen09g023180, Sopen08g030590, Sopen01g039070, Sopen10g025120, Sopen10g017900, Sopen09g033290, Sopen05g021530, Sopen08g008480, Sopen00g002770, Sopen07g018250, Sopen05g003450, Sopen03g031030,
Sopen06g013810, Sopen05g002500, Sopen01g021470, Sopen03g029130, Sopen10g018190, Sopen02g006110, Sopen10g005620, Sopen09g018890, Sopen09g011250, Sopen02g024180, Sopen09g023590, Sopen02g035940, Sopen08g031500, Sopen07g016500, Sopen02g011020, Sopen11g018480, Sopen09g022830, Sopen07g024100, Sopen03g037280, Sopen01g004320, Sopen10g019660, Sopen04g028710, Sopen12g025010, Sopen05g017780, Sopen04g035440,
Sopen06g010630, Sopen00g001810, Sopen12g031160, Sopen12g024340, Sopen01g021340, Sopen11g015660, Sopen05g008330, Sopen00g010780, Sopen09g028380, Sopen12g009410, Sopen07g017990, Sopen02g007750, Sopen08g003790, Sopen02g018650, Sopen02g028560, Sopen09g034920, Sopen07g010720, Sopen00g003840, Sopen09g008440, Sopen04g027710, Sopen04g008540, Sopen08g027700, Sopen11g026560, Sopen03g034360, Sopen12g021820,
Sopen05g023630, Sopen12g015910, Sopen01g033760, Sopen04g022310, Sopen10g003220, Sopen02g006030, Sopen04g036590, Sopen06g027050, Sopen06g002950, Sopen06g029660, Sopen06g019490, Sopen02g002920, Sopen03g029510, Sopen06g010220, Sopen04g001270, Sopen08g026310, Sopen01g039550, Sopen09g036000, Sopen10g002200, Sopen00g011910, Sopen09g004870, Sopen03g039010, Sopen08g012040, Sopen01g029270, Sopen02g012470,
Sopen04g015820, Sopen11g019390, Sopen05g007790, Sopen10g034920, Sopen05g032640, Sopen06g025250, Sopen01g051840, Sopen00g002270, Sopen06g033790, Sopen08g025940, Sopen01g030170, Sopen01g016430, Sopen03g014310, Sopen01g051700, Sopen01g039320, Sopen05g028890, Sopen05g033200, Sopen06g004920, Sopen07g012960, Sopen05g017440, Sopen09g019010, Sopen05g011160, Sopen08g021130, Sopen05g018530, Sopen11g011520,
Sopen11g028620, Sopen02g035320, Sopen03g014430, Sopen08g027610, Sopen11g013460, Sopen04g003970, Sopen10g014160, Sopen03g002840, Sopen06g017880, Sopen11g012800, Sopen03g001280, Sopen10g028950, Sopen10g007180, Sopen03g018960, Sopen12g034510, Sopen08g011380, Sopen07g031720, Sopen02g009410, Sopen12g018840, Sopen06g025390, Sopen07g008150, Sopen03g024490, Sopen08g022110, Sopen09g013500, Sopen01g010250,
Sopen07g016350, Sopen11g027590, Sopen12g033990, Sopen08g031250, Sopen03g026790, Sopen02g011010, Sopen07g025090, Sopen01g044170, Sopen04g012130, Sopen09g027050, Sopen12g032020, Sopen12g030700, Sopen04g006330, Sopen09g016820, Sopen11g004250, Sopen11g010340, Sopen04g022140, Sopen05g017490, Sopen01g040110, Sopen06g029400, Sopen00g004790, Sopen07g034390, Sopen03g026040, Sopen07g032030, Sopen03g026640,
Sopen03g005590, Sopen11g028860, Sopen11g010210, Sopen12g021500, Sopen06g024550, Sopen01g005410, Sopen02g014560, Sopen01g024580, Sopen12g003540, Sopen07g007450, Sopen01g049330, Sopen04g008600, Sopen10g026640, Sopen06g009560, Sopen06g011000, Sopen01g022090, Sopen02g026790, Sopen10g026290, Sopen03g018530, Sopen01g015370, Sopen04g036060, Sopen02g019790, Sopen11g005280, Sopen06g033600, Sopen02g013360,
Sopen03g026990, Sopen04g008330, Sopen09g031960, Sopen02g014750, Sopen02g016980, Sopen07g029430, Sopen01g022660, Sopen04g004040, Sopen04g010340, Sopen06g024170, Sopen08g028270, Sopen02g010910, Sopen01g044770, Sopen01g013750, Sopen00g007250, Sopen00g014260, Sopen06g020940, Sopen10g026170, Sopen08g026040, Sopen03g008190, Sopen03g025550, Sopen03g025720, Sopen05g028040, Sopen06g013970, Sopen11g003920,
Sopen04g009250, Sopen04g018710, Sopen10g010940, Sopen01g005080, Sopen01g036570, Sopen07g034740, Sopen01g032620, Sopen05g007080, Sopen06g017400, Sopen06g035130, Sopen00g012100, Sopen12g014370, Sopen11g010750, Sopen03g033810, Sopen11g026500, Sopen11g009670, Sopen11g030000, Sopen07g022520, Sopen08g031580, Sopen12g004650, Sopen09g004440, Sopen10g032740, Sopen01g049650, Sopen11g005600, Sopen06g021200,
Sopen06g028570, Sopen10g002330, Sopen01g017790, Sopen04g020640, Sopen05g005120, Sopen03g017800, Sopen12g023220, Sopen03g006610, Sopen01g040060, Sopen03g041280, Sopen11g021230, Sopen06g012840, Sopen11g029050, Sopen05g007430, Sopen05g030050, Sopen08g006520, Sopen03g033370, Sopen04g027670, Sopen03g012140, Sopen11g011390, Sopen04g016560, Sopen05g026810, Sopen04g005810, Sopen09g010690, Sopen05g004030,
Sopen06g003460, Sopen04g023630, Sopen01g006650, Sopen10g012030, Sopen01g028120, Sopen03g015220, Sopen06g033240, Sopen01g003380, Sopen12g024250, Sopen05g019600, Sopen05g027040, Sopen12g034910, Sopen07g019420, Sopen10g020580, Sopen03g025010, Sopen05g004380, Sopen03g039910, Sopen00g001460, Sopen02g013690, Sopen03g036910, Sopen12g020880, Sopen08g025110, Sopen04g024410, Sopen08g024410, Sopen01g025610,
Sopen10g014210, Sopen10g033660, Sopen06g008650, Sopen12g013460, Sopen09g009430, Sopen05g014640, Sopen05g010580, Sopen04g009020, Sopen09g001450, Sopen09g019980, Sopen10g011530, Sopen01g028030, Sopen12g031850, Sopen10g003950, Sopen11g013060, Sopen09g029850, Sopen10g033800, Sopen04g014540, Sopen09g021880, Sopen03g041680, Sopen10g002240, Sopen04g001780, Sopen03g005080, Sopen05g002140, Sopen11g011610,
Sopen08g013240, Sopen08g008230, Sopen05g020760, Sopen01g017930, Sopen02g004310, Sopen10g034860, Sopen08g003580, Sopen09g014160, Sopen02g019120, Sopen02g003730, Sopen09g026250, Sopen01g007880, Sopen04g003850, Sopen04g022290, Sopen08g003150, Sopen08g027580, Sopen01g042020, Sopen04g029330, Sopen04g022580, Sopen05g004510, Sopen01g035140, Sopen09g030020, Sopen11g012600, Sopen05g011920, Sopen03g037720,
Sopen08g001360, Sopen03g010390, Sopen06g015210, Sopen03g040570, Sopen03g003870, Sopen07g027530, Sopen06g015280, Sopen09g005190, Sopen09g034340, Sopen06g014330, Sopen07g012500, Sopen06g012770, Sopen02g034690, Sopen08g012110, Sopen01g003780, Sopen01g026280, Sopen12g012160, Sopen04g024670, Sopen08g023380, Sopen03g025540, Sopen01g003270, Sopen12g033320, Sopen04g035060, Sopen09g012110, Sopen06g031110,
Sopen05g026240, Sopen02g013400, Sopen05g025680, Sopen07g004890, Sopen04g013620, Sopen05g001600, Sopen12g031820, Sopen01g032610, Sopen06g017700, Sopen08g001250, Sopen10g002040, Sopen00g002450, Sopen12g007190, Sopen11g008980, Sopen07g033880, Sopen10g031250, Sopen04g029570, Sopen02g025390, Sopen09g005360, Sopen06g032600, Sopen10g025540, Sopen09g011410, Sopen01g005640, Sopen07g014730, Sopen08g030490,
Sopen10g033200, Sopen02g001380, Sopen07g032020, Sopen01g026300, Sopen05g015100, Sopen05g027180, Sopen01g049100, Sopen10g012420, Sopen08g030880, Sopen10g023250, Sopen10g015520, Sopen02g002390, Sopen11g024620, Sopen12g018220, Sopen00g002140, Sopen09g033700, Sopen12g009800, Sopen06g033010, Sopen12g001320, Sopen06g020450, Sopen08g021060, Sopen11g026190, Sopen12g012740, Sopen08g029360, Sopen10g034480,
Sopen03g030050, Sopen06g033870, Sopen09g016800, Sopen07g003740, Sopen07g032900, Sopen01g033690, Sopen03g001740, Sopen03g039800, Sopen03g008240, Sopen01g045490, Sopen06g017050, Sopen06g023150, Sopen01g003640, Sopen04g025390, Sopen05g007410, Sopen07g023670, Sopen06g033770, Sopen09g009080, Sopen08g002200, Sopen12g009510, Sopen00g008540, Sopen08g011550, Sopen02g010140, Sopen01g032140, Sopen05g029030,
Sopen10g027840, Sopen03g026690, Sopen03g010890, Sopen07g011860, Sopen02g036760, Sopen02g036170, Sopen03g008980, Sopen01g017440, Sopen11g006890, Sopen02g025900, Sopen10g005310, Sopen03g032080, Sopen09g015580, Sopen04g027130, Sopen02g029910, Sopen12g024480, Sopen01g026430, Sopen05g008060, Sopen12g029640, Sopen05g031350, Sopen04g023640, Sopen01g016300, Sopen06g020610, Sopen00g008310, Sopen03g003060,
Sopen10g001220, Sopen02g023590, Sopen01g051740, Sopen01g021120, Sopen07g033490, Sopen09g020620, Sopen05g006990, Sopen03g034490, Sopen01g017900, Sopen00g008590, Sopen12g014850, Sopen01g009000, Sopen01g034700, Sopen08g031240, Sopen05g021560, Sopen01g045630, Sopen01g041340, Sopen06g032790, Sopen04g036430, Sopen03g022820, Sopen02g010930, Sopen01g028150, Sopen00g001410, Sopen09g024250, Sopen11g017410,
Sopen09g033490, Sopen10g019320, Sopen12g009810, Sopen03g014140, Sopen11g011130, Sopen03g029040, Sopen11g022320, Sopen04g036080, Sopen07g027670, Sopen09g033920, Sopen12g014220, Sopen04g006350, Sopen02g038550, Sopen11g003480, Sopen04g010800, Sopen00g014330, Sopen11g015760, Sopen03g001250, Sopen11g023980, Sopen04g005210, Sopen04g018950, Sopen00g007560, Sopen11g011470, Sopen12g005770, Sopen02g030910,
Sopen09g019870, Sopen06g021640, Sopen06g029210, Sopen01g030830, Sopen06g026650, Sopen05g020130, Sopen03g028080, Sopen08g030610, Sopen04g003890, Sopen09g024110, Sopen00g008170, Sopen05g030240, Sopen10g030140, Sopen01g047410, Sopen05g033120, Sopen11g028920, Sopen12g015290, Sopen04g001640, Sopen02g030670, Sopen04g008660, Sopen06g006840, Sopen01g033490, Sopen03g015180, Sopen05g007920, Sopen09g015710,
Sopen02g013740, Sopen01g019410, Sopen12g024810, Sopen05g003210, Sopen05g022900, Sopen01g002010, Sopen10g005990, Sopen02g027060, Sopen04g027700, Sopen06g011030, Sopen00g011180, Sopen06g010920, Sopen12g006550, Sopen10g024030, Sopen00g012180, Sopen01g015940, Sopen09g008810, Sopen10g011380, Sopen12g006000, Sopen01g023700, Sopen07g018240, Sopen12g008400, Sopen03g003270, Sopen01g022860, Sopen03g032590,
Sopen05g004300, Sopen05g021680, Sopen01g040190, Sopen02g037740, Sopen01g014500, Sopen09g012040, Sopen04g033980, Sopen01g029550, Sopen11g008480, Sopen09g036270, Sopen03g003230, Sopen07g008890, Sopen03g025420, Sopen10g006180, Sopen04g024800, Sopen11g016430, Sopen03g008220, Sopen01g019190, Sopen08g004550, Sopen01g010290, Sopen07g021610, Sopen12g006350, Sopen06g003070, Sopen07g003150
